# Phytohormone action > brassinosteroid > perception and signal transduction > protein kinase (BIN2)

Organism: Oryza alta
Source: MapMan bin assignment (PLAZA 5.0)

Genes assigned to this bin (5):
GWHGAZTO033237, GWHGAZTO053763, GWHGAZTO069089, GWHGAZTO082297, GWHGAZTO087930

Identifier: 11.3.2.3
Parent bin: Phytohormone action > brassinosteroid > perception and signal transduction
